IRF2BP1: predicted functional interactions
Reactome functional interaction network. Organism: Homo sapiens.

IRF2BP1 has a predicted functional interaction (classifier score) with CCNL2 (0.91), CIC (0.91), IRF2BP2 (0.94), IRF2BPL (0.89), IRF9 (0.91), KLF3 (0.91), NPAS1 (0.91), SP7 (0.91), TEAD1 (0.91).